Reactions with no subsystem in Escherichia coli ERR2221128
Subsystem of AGORA2 Escherichia coli ERR2221128, a genome-scale metabolic model of Escherichia coli ERR2221128, version 2.01. It holds 31 reactions and 13 genes.

- ADP [cytosol] + 4 H+ [periplasm] + phosphate [cytosol] => ATP [cytosol] + H2O [cytosol] + 3 H+ [cytosol]. ATP synthase (four protons for one ATP), periplasmatic, no gene assigned.
- 2 H+ [cytosol] + 0.5 O2 [cytosol] + Ubiquinol-8 [cytosol] => H2O [cytosol] + 2 H+ [periplasm] + Ubiquinone-8 [cytosol]. cytochrome oxidase bd (ubiquinol-8: 2 protons), periplasmatic, no gene assigned.
- Formate [cytosol] + 3 H+ [cytosol] + Ubiquinone-8 [cytosol] => CO2 [cytosol] + 2 H+ [periplasm] + Ubiquinol-8 [cytosol]. formate dehydrogenase (quinone-8: 2 protons), periplasmatic, no gene assigned.
- Reduced FMN + Isethionic acid + O2 => FMN + glycolaldehyde + H2O + H+ + Sulfite in the cytosol. FMNH2-dependent monooxygenase (EC 1.14.14.5), encoded by ERR2221128.contigs.RAST.CDS.3179.
- Reduced FMN + methanesulfonate + O2 => formaldehyde + FMN + H2O + H+ + Sulfite in the cytosol. FMNH2-dependent monooxygenase (methanesulfonate) (EC 1.14.14.34, 1.14.14.5, 1.14.14.), encoded by ERR2221128.contigs.RAST.CDS.3179.
- ethanesulfonate + Reduced FMN + O2 => Acetaldehyde + FMN + H2O + H+ + Sulfite in the cytosol. FMNH2-dependent monooxygenase (ethanesulfonate), encoded by ERR2221128.contigs.RAST.CDS.3179.
- butanesulfonate + Reduced FMN + O2 => Butanal + FMN + H2O + H+ + Sulfite in the cytosol. FMNH2-dependent monooxygenase (butanesulfonate) (EC 1.14.14.5), encoded by ERR2221128.contigs.RAST.CDS.3179.
- Reduced FMN + hexanesulfonate + O2 => FMN + H2O + H+ + hexanal + Sulfite in the cytosol. FMN-dependent monooxygenase (hexanesulfonate), encoded by ERR2221128.contigs.RAST.CDS.3179.
- Reduced FMN + O2 + sulfoacetate => FMN + glyoxylate + H2O + H+ + Sulfite in the cytosol. FMNH2-dependent monooxygenase (sulfoacetate), encoded by ERR2221128.contigs.RAST.CDS.3179.
- Reduced ferredoxin + NADP+ => Oxidized ferredoxin + H+ + NADPH in the cytosol. frdo (EC 1.18.1.2), encoded by ERR2221128.contigs.RAST.CDS.977.
- Reduced ferredoxin => Oxidized ferredoxin + Hydrogen in the cytosol. hydrogen:ferredoxin oxidoreductase (EC 1.12.7.2), no gene assigned.
- Hydrogen [cytosol] + 2 H+ [cytosol] + Ubiquinone-8 [cytosol] => 2 H+ [periplasm] + Ubiquinol-8 [cytosol]. hydrogenase (ubiquinone-8: 2 protons), periplasmatic, no gene assigned.
- Hydrogen [cytosol] + 2 H+ [cytosol] + Menaquinone 8 [cytosol] => 2 H+ [periplasm] + Menaquinol 8 [cytosol]. Hydrogenase (menaquinone8: 2 protons), periplasmatic, no gene assigned.
- 2 H+ [cytosol] + Menaquinol 8 [cytosol] + 0.5 O2 [cytosol] => H2O [cytosol] + 2 H+ [periplasm] + Menaquinone 8 [cytosol]. cytochrome oxidase bd (menaquinol-8: 2 protons), periplasmatic, no gene assigned.
- H+ + Menaquinone 8 + NADH => Menaquinol 8 + NAD+ in the cytosol. NADH dehydrogenase (menaquinone-8 & 0 protons) (EC 1.6.5.3), encoded by ERR2221128.contigs.RAST.CDS.2134.
- Dimethyl sulfoxide + Menaquinol 8 => Dimethyl sulfide + H2O + Menaquinone 8 in the cytosol. Dimethyl sulfoxide reductase (Menaquinol 8) (EC 1.8.5.3), encoded by ERR2221128.contigs.RAST.CDS.3217 and ERR2221128.contigs.RAST.CDS.3216 and ERR2221128.contigs.RAST.CDS.3218.
- 0.0030965 10-Formyltetrahydrofolate + 0.0030965 2-Demethylmenaquinone 8 + 0.0030965 5-Methyltetrahydrofolate + 0.0030965 acyl carrier protein + 0.025011 Peptidoglycan polymer (n subunits) + 0.0030965 Adenosylcobalamin + 0.42793 L-alanine + 0.0030965 S-Adenosyl-L-methionine + 0.2467 L-arginine + 0.20083 L-asparagine + 0.20083 L-aspartate + 40.1102 ATP + 0.0030965 calcium(2+) + 0.0030965 Chloride + 0.010648 cardiolipin (tetraoctadecanoyl, n-C18:0) + 0.010648 cardiolipin (14-methyl-hexadecanoyl, anteiso-C17) + 0.010648 cardiolipin (15-methyl-hexadecanoyl, iso-C17) + 0.0030965 CoA + 0.0030965 Co2+ + 0.025011 core oligosaccharide lipid A + 0.084104 CTP + 0.0030965 Cu2+ + 0.076147 L-cysteine + 0.015844 dATP + 0.016197 dCTP + 0.016197 dGTP + DNA replication + 0.02504 dTDP-L-rhamnose + 0.015844 dTTP + 0.0030965 FAD + 0.0030965 Fe2+ + 0.0030965 Fe3+ + 0.21909 L-glutamine + 0.21909 L-glutamate + 0.50987 Glycine + 0.0030965 Reduced glutathione + 0.13541 GTP + 35.5403 H2O + 0.079264 L-histidine + 0.2418 L-isoleucine + 0.0030965 potassium + 0.02504 KDO(2)-lipid IV(A) with laurate + 0.37539 L-leucine + 0.28544 L-lysine + 0.1278 L-methionine + 0.0030965 magnesium + 0.0030965 Mn2+ + 0.0030965 Menaquinone 8 + 0.0030965 NAD+ + 0.0030965 NADP+ + 0.010648 phosphatidylethanolamine (dioctadecanoyl, n-C18:0) + 0.010648 Phosphatidylethanolamine (14-methyl-hexadecanoyl, anteiso-C17) + 0.010648 Phosphatidylethanolamine (15-methyl-hexadecanoyl, iso-C17) + 0.010648 Phosphatidylglycerol (dioctadecanoyl, n-C18:0) + 0.010648 Phosphatidylglycerol (14-methyl-hexadecanoyl, anteiso-C17) + 0.010648 Phosphatidylglycerol (15-methyl-hexadecanoyl, iso-C17) + 0.15452 L-phenylalanine + 0.0030965 Protoheme + 0.18435 L-proline + Protein biosynthesis + 0.0030965 Putrescine + 0.0030965 Pyridoxal 5-phosphate + 0.0030965 Ubiquinone-8 + 0.0030965 Riboflavin + RNA transcription + 0.17946 L-serine + 0.0030965 Siroheme + 0.0030965 sulfate + 0.0030965 Spermidine + 0.0030965 5,6,7,8-Tetrahydrofolate + 0.0030965 Thiamine diphosphate + 0.21107 L-threonine + 0.047202 L-tryptophan + 0.12068 L-tyrosine + 0.025011 Undecaprenyl diphosphate + 0.090832 UTP + 0.35223 L-valine + 0.0030965 Zinc => 0.025011 Peptidoglycan polymer (n-1 subunits) + 40 ADP + 0.0030965 apoprotein + Produced biomass + 0.0030965 Cobinamide + 0.0030965 5,6-Dimethylbenzimidazole + 40 H+ + 39.9969 phosphate + 0.4846 Diphosphate in the cytosol. bio1, no gene assigned.
- 2 H+ [cytosol] + Menaquinol 8 [cytosol] + Nitrate [cytosol] => H2O [cytosol] + 2 H+ [periplasm] + Menaquinone 8 [cytosol] + Nitrite [cytosol]. Nitrate reductase (Menaquinol-8), periplasmatic, no gene assigned.
- 5 H+ + 3 NADH + Nitrite => 2 H2O + 3 NAD+ + Ammonium in the cytosol. nitrite Reductase (NADH) (EC 1.7.1.15), encoded by ERR2221128.contigs.RAST.CDS.2017 and ERR2221128.contigs.RAST.CDS.2016 and unknown gene.
- 5 H+ + 3 NADPH + Nitrite => 2 H2O + 3 NADP+ + Ammonium in the cytosol. Nitrite reductase (NADP) (EC 1.7.1.4), encoded by ERR2221128.contigs.RAST.CDS.2017 or ERR2221128.contigs.RAST.CDS.2016.
- 6 Ferricytochrome c + 2 H2O + Ammonium <=> 6 Ferrocytochrome C + 8 H+ + Nitrite in the cytosol. Cytochrome c nitrite reductase (EC 1.7.2.2), encoded by ERR2221128.contigs.RAST.CDS.574.
- H+ + Menaquinol 8 + Trimethylamine N-oxide => H2O + Menaquinone 8 + trimethylamine in the cytosol. Trimethylamine N-oxide reductase (menaquinol 8) (EC 1.6.6.9), encoded by ERR2221128.contigs.RAST.CDS.3217 and ERR2221128.contigs.RAST.CDS.3218 and ERR2221128.contigs.RAST.CDS.3216.
- H+ [periplasm] + Menaquinol 8 [cytosol] + Trimethylamine N-oxide [periplasm] => H2O [periplasm] + Menaquinone 8 [cytosol] + trimethylamine [periplasm]. Trimethylamine N-oxide reductase menaquinol 8 (extracellular) irreversible, periplasmatic, no gene assigned.
- 2-Demethylmenaquinol 8 [cytosol] + H+ [periplasm] + Trimethylamine N-oxide [periplasm] <=> 2-Demethylmenaquinone 8 [cytosol] + H2O [periplasm] + trimethylamine [periplasm]. Trimethylamine N-oxide reductase demethylmenaquinol 8 (extracellular), periplasmatic, no gene assigned.
- 2-Demethylmenaquinone 8 + Hydrogen => 2-Demethylmenaquinol 8 in the cytosol. Hydrogenase (Demethylmenaquinone-8: 2 protons) (EC 1.12.99.6), encoded by (ERR2221128.contigs.RAST.CDS.1325 or ERR2221128.contigs.RAST.CDS.3148) and (ERR2221128.contigs.RAST.CDS.3147 or ERR2221128.contigs.RAST.CDS.1328).
- 2-Demethylmenaquinol 8 + Dimethyl sulfoxide => 2-Demethylmenaquinone 8 + Dimethyl sulfide + H2O in the cytosol. Dimethyl sulfoxide reductase (Demethylmenaquinol 8) (EC 1.8.5.3), encoded by ERR2221128.contigs.RAST.CDS.3218 and ERR2221128.contigs.RAST.CDS.3216 and ERR2221128.contigs.RAST.CDS.3217.
- 2-Demethylmenaquinone 8 + H+ + NADH => 2-Demethylmenaquinol 8 + NAD+ in the cytosol. NADH dehydrogenase (demethylmenaquinone-8 & 0 protons) (EC 1.6.5.3), encoded by ERR2221128.contigs.RAST.CDS.2134.
- 2-Demethylmenaquinol 8 + H+ + Trimethylamine N-oxide => 2-Demethylmenaquinone 8 + H2O + trimethylamine in the cytosol. Trimethylamine N-oxide reductase (demethylmenaquinol 8) (EC 1.6.6.9), encoded by ERR2221128.contigs.RAST.CDS.3217 and ERR2221128.contigs.RAST.CDS.3216 and ERR2221128.contigs.RAST.CDS.3218.
- H+ + NADH + Ubiquinone-8 => NAD+ + Ubiquinol-8 in the cytosol. NADH dehydrogenase (ubiquinone-8 ) (EC 1.6.5.3), encoded by ERR2221128.contigs.RAST.CDS.2134.
- 4.5 H+ [cytosol] + NADH [cytosol] + Ubiquinone-8 [cytosol] => 3.5 H+ [periplasm] + NAD+ [cytosol] + Ubiquinol-8 [cytosol]. NADH dehydrogenase (ubiquinone-8 & 3.5 protons), periplasmatic, no gene assigned.
- 2 H+ [cytosol] + Nitrate [cytosol] + Ubiquinol-8 [cytosol] => H2O [cytosol] + 2 H+ [periplasm] + Nitrite [cytosol] + Ubiquinone-8 [cytosol]. Nitrate reductase (Ubiquinol-8), periplasmatic, no gene assigned.

Genes: ERR2221128.contigs.RAST.CDS.3217, ERR2221128.contigs.RAST.CDS.3216, ERR2221128.contigs.RAST.CDS.3218, ERR2221128.contigs.RAST.CDS.3179, ERR2221128.contigs.RAST.CDS.977, ERR2221128.contigs.RAST.CDS.1325, ERR2221128.contigs.RAST.CDS.3148, ERR2221128.contigs.RAST.CDS.3147, ERR2221128.contigs.RAST.CDS.1328, ERR2221128.contigs.RAST.CDS.2134, ERR2221128.contigs.RAST.CDS.2017, ERR2221128.contigs.RAST.CDS.2016, ERR2221128.contigs.RAST.CDS.574